Organism: Tarenaya hassleriana
Source: MapMan bin assignment (PLAZA 5.0)

Genes assigned to this bin (6):
THA.LOC104814621, THA.LOC104809915, THA.LOC104804327, THA.LOC104820024, THA.LOC104807370, THA.LOC104826753

MapMan bin: Chromatin organisation > histone chaperone activities > CAF1 histone chaperone complex > component CAF1c/MSI
Identifier: 12.2.1.3
Parent bin: Chromatin organisation > histone chaperone activities > CAF1 histone chaperone complex
